Pyridoxamine anabolism

Organism: Oryza brachyantha
Source: Plant Reactome R-OBR-1119303

Inferred computationally, by protein orthology, from the curated rice pathway; names of forms and residue numbers follow that pathway's proteins.

Part of: Cofactor biosyntheses

Steps:

Step 1. Pyridoxal kinase
ATP + PXL → ADP + PXLP
Compartment: cytosol
Catalysed by: OB12G24670, pyridoxal kinase activity (EC 2.7.1.35)
Where:
  PXL = pyridoxal
  PXLP = pyridoxal 5'-phosphate(2-)

Members (1): OB12G24670